Protein biosynthesis > translation initiation
Oryza sativa ssp. japonica, MapMan bin assignment (PLAZA 5.0)

Identifier: 17.4
Parent bin: Protein biosynthesis
Child terms with annotated genes: Protein biosynthesis > translation initiation > Pre-Initiation Complex (PIC) module (44); Protein biosynthesis > translation initiation > mRNA loading (15); Protein biosynthesis > translation initiation > eIF2A-eIF5B initiator tRNA carrier complex (1)

Protein biosynthesis > translation initiation > Pre-Initiation Complex (PIC) module (44):
LOC4324136, LOC4326038, LOC4327193, LOC4328129, LOC4329091, LOC4330962, LOC4330963, LOC4331104, LOC4331842, LOC4332538, LOC4332744, LOC4333565, LOC4333935, LOC4334895, LOC4335611, LOC4337552, LOC4338152, LOC4338229, LOC4339203, LOC4339216, LOC4339634, LOC4340947, LOC4340958, LOC4342306, LOC4342489,
LOC4342741, LOC4343324, LOC4343445, LOC4344300, LOC4344379, LOC4345234, LOC4346742, LOC4348536, LOC4349446, LOC4350359, LOC4351657, LOC4352258, LOC4352748, LOC4352805, LOC9266599, LOC9272123, Os02g0151501, Os04g0492600, UNP1

Protein biosynthesis > translation initiation > mRNA loading (15):
LOC4332327, LOC4343565, LOC4332428, LOC4336174, LOC4329860, LOC4346409, LOC4328286, LOC4341966, LOC4329958, LOC4348852, LOC4345242, LOC4341408, LOC4336331, LOC4323837, LOC4336300

Protein biosynthesis > translation initiation > eIF2A-eIF5B initiator tRNA carrier complex (1):
- LOC4339796 (eukaryotic translation initiation factor 5B)
